Organism: Magnusiomyces paraingens. Proteins placed by automatic annotation (unreviewed entries).

Member: glycogen(starch) synthase (EC 2.4.1.11). Genes: SAPINGB_P005478 (A0A5E8C4V2)
  [(1->4)-alpha-D-glucosyl](n) + UDP-alpha-D-glucose = [(1->4)-alpha-D-glucosyl](n+1) + UDP + H(+) [RHEA:18549]
Other members. Genes: SAPINGB_P000017 (A0A5E8AWV6)

Pathway: glycogen biosynthesis (glycan biosynthesis) in Magnusiomyces paraingens.
